L-arginine biosynthesis in Tenacibaculum caenipelagi

Class: Amino-acid biosynthesis. Proteins placed by automatic annotation (unreviewed entries).

Sub-pathway: N(2)-acetyl-L-ornithine from L-glutamate
Step 2 of 4: acetylglutamate kinase (EC 2.7.2.8). Genes: argB (DFQ07_1336, A0A4R6TCG1)
  N-acetyl-L-glutamate + ATP = N-acetyl-L-glutamyl 5-phosphate + ADP [RHEA:14629]
Step 3 of 4: N-acetyl-gamma-glutamyl-phosphate reductase (EC 1.2.1.38). Genes: argC (DFQ07_1332, A0A4R6TI20)
  N-acetyl-L-glutamate 5-semialdehyde + phosphate + NADP(+) = N-acetyl-L-glutamyl 5-phosphate + NADPH + H(+) [RHEA:21588]

Sub-pathway: carbamoyl phosphate from bicarbonate
Step 1 of 1: carbamoyl-phosphate synthase (glutamine-hydrolyzing) (EC 6.3.5.5). Genes: carA (DFQ07_0348, A0A4R6THE7)
  hydrogencarbonate + L-glutamine + 2 ATP + H2O = carbamoyl phosphate + L-glutamate + 2 ADP + phosphate + 2 H(+) [RHEA:18633]
  L-glutamine + H2O = L-glutamate + NH4(+) [RHEA:15889]

Sub-pathway: L-arginine from L-ornithine and carbamoyl phosphate
Step 3 of 3: argininosuccinate lyase (EC 4.3.2.1). Genes: DFQ07_1338 (A0A4R6TCU5)
  2-(N(omega)-L-arginino)succinate = fumarate + L-arginine [RHEA:24020]

Not placed at a step:
Member: N-succinylornithine carbamoyltransferase (EC 2.1.3.11). Genes: argF' (DFQ07_1335, A0A4V6PW83)
  N(2)-succinyl-L-ornithine + carbamoyl phosphate = N(2)-succinyl-L-citrulline + phosphate + H(+) [RHEA:25884]
Other members. Genes: DFQ07_1331 (A0A4R6TFD2)
